Organism: Aerococcus christensenii. Proteins placed by automatic annotation (unreviewed entries).

Sub-pathway: GMP from guanine
Step 1 of 1: hypoxanthine phosphoribosyltransferase (EC 2.4.2.8). Genes: hpt (CYJ27_04965, A0A133XS35), hpt (CYJ27_04970, A0A133XS44)
  IMP + diphosphate = hypoxanthine + 5-phospho-alpha-D-ribose 1-diphosphate [RHEA:17973]
  GMP + diphosphate = guanine + 5-phospho-alpha-D-ribose 1-diphosphate [RHEA:25424]

Pathway: GMP biosynthesis via salvage pathway (purine metabolism) in Aerococcus christensenii.
